Calvin cycle in Novispirillum itersonii

Class: Carbohydrate biosynthesis. Proteins placed by automatic annotation (unreviewed entries).

Member: fructose-bisphosphate aldolase (EC 4.1.2.13). Genes: FHS48_000006 (A0A7W9ZCA5)
  beta-D-fructose 1,6-bisphosphate = D-glyceraldehyde 3-phosphate + dihydroxyacetone phosphate [RHEA:14729]
